Pyrimidine biosynthesis in Finegoldia magna ATCC 29328

Genome GCF_000010185.1 (Tissierellia); 8 of 10 orthologous groups present.

- PyrB, Asparta (COG0540; Hte carbamoyltransferase, catalytic subunit): FMG_RS03905 (WP_002841720.1, 306 aa)
- AllB, Dihydroorotase (COG0044; EC 3.5.2.3): FMG_RS03915 (WP_012290585.1, 398 aa)
- PyrD, Dihydroorotate dehydrogenase (COG0167; EC 1.3.5.2): FMG_RS03930 (WP_012290588.1, 298 aa)
- PyrE, Orotate phosphoribosyltransferase (COG0461; EC 2.4.2.10): FMG_RS03935 (WP_012290589.1, 190 aa)
- PyrF, Orotidine-5'-phosphate decarboxylase (COG0284; EC 4.1.1.23): FMG_RS03920 (WP_012290586.1, 283 aa)
- Adk, Adenylate kinase (COG0563; EC 2.7.4.3): FMG_RS00905 (WP_002840184.1, 215 aa), FMG_RS07020 (WP_012290996.1, 174 aa)
- PyrH, Uridylate kinase (COG0528; EC 2.7.4.22): FMG_RS03845 (WP_002838447.1, 239 aa)
- PyrG, CTP synthase (UTP-ammonia lyase) (COG0504; EC 6.3.4.2): FMG_RS05255 (WP_002840244.1, 532 aa)
Not found in this genome: PyrC (COG0418), Ndk (COG0105)
